Organism: Anoxybacillus thermarum. Proteins placed by automatic annotation (unreviewed entries).

Sub-pathway: S-methyl-5-thio-alpha-D-ribose 1-phosphate from S-methyl-5'-thioadenosine (hydrolase route)
Step 1 of 2: adenosylhomocysteine nucleosidase (EC 3.2.2.9); methylthioadenosine nucleosidase (EC 3.2.2.16). Genes: mtnN (LH47_01397, A0A0D0QYK6)
  S-methyl-5'-thioadenosine + H2O = 5-(methylsulfanyl)-D-ribose + adenine [RHEA:13617]
  5'-deoxyadenosine + H2O = 5-deoxy-D-ribose + adenine [RHEA:29859]
  S-adenosyl-L-homocysteine + H2O = S-(5-deoxy-D-ribos-5-yl)-L-homocysteine + adenine [RHEA:17805]

Pathway: L-methionine biosynthesis via salvage pathway (amino-acid biosynthesis) in Anoxybacillus thermarum.
